Lipoprotein biosynthesis (diacylglyceryl transfer) in Hymenobacter coccineus

Class: Protein modification. Proteins placed by automatic annotation (unreviewed entries).

Member: phosphatidylglycerol--prolipoprotein diacylglyceryl transferase (EC 2.5.1.145). Genes: lgt (BEN49_09485, A0A1G1TE92)
  L-cysteinyl-[prolipoprotein] + a 1,2-diacyl-sn-glycero-3-phospho-(1'-sn-glycerol) = an S-1,2-diacyl-sn-glyceryl-L-cysteinyl-[prolipoprotein] + sn-glycerol 1-phosphate + H(+) [RHEA:56712]
